A KEGG organism pathway
Organism: Limosilactobacillus allomucosae (Prokaryotes > Bacteria > Bacilli > Limosilactobacillus)
Projected from a reference pathway through KEGG orthologs, so not all of it need apply to this organism.
Only part of this genome's gene assignments is listed here.

Genes
* ligA (ABC765_09440): DNA ligase (NAD+) [K01972; EC 6.5.1.2]
* dnaN (ABC765_00010): DNA polymerase III subunit beta [K02338; EC 2.7.7.7]
* holA (ABC765_03280): DNA polymerase III subunit delta [K02340; EC 2.7.7.7]
* holB (ABC765_01410): DNA polymerase III subunit delta' [K02341; EC 2.7.7.7]
* ABC765_01900: 3'-5' exonuclease [K02342; EC 2.7.7.7]
* dnaX (ABC765_01380): DNA polymerase III subunit gamma/tau [K02343; EC 2.7.7.7]
* ssb (ABC765_00040): single-strand DNA-binding protein [K03111]
* mutS (ABC765_02640): DNA mismatch repair protein MutS [K03555]
* mutL (ABC765_02645): DNA mismatch repair protein MutL [K03572]
* xseA (ABC765_07675): exodeoxyribonuclease VII large subunit [K03601; EC 3.1.11.6]
* helD (ABC765_00825): ATP-dependent DNA helicase UvrD/PcrA/SRS2 [K03657; EC 5.6.2.4]
* pcrA (ABC765_09445): ATP-dependent DNA helicase UvrD/PcrA/SRS2 [K03657; EC 5.6.2.4]
* helD (ABC765_10195): ATP-dependent DNA helicase UvrD/PcrA/SRS2 [K03657; EC 5.6.2.4]
* recJ (ABC765_03375): single-stranded-DNA-specific exonuclease [K07462; EC 3.1.-.-]

This pathway is Mismatch repair - Limosilactobacillus allomucosae.
KEGG pathway lalo03430
Class: Genetic Information Processing > Replication and repair

DNA mismatch repair (MMR) is a highly conserved biological pathway that plays a key role in maintaining genomic stability. MMR corrects DNA mismatches generated during DNA replication, thereby preventing mutations from becoming permanent in dividing cells. MMR also suppresses homologous recombination and was recently shown to play a role in DNA damage signaling. Defects in MMR are associated with genome-wide instability, predisposition to certain types of cancer including HNPCC, resistance to certain chemotherapeutic agents, and abnormalities in meiosis and sterility in mammalian systems. The Escherichia coli MMR pathway has been extensively studied and is well characterized. In E. coli, the mismatch-activated MutS-MutL-ATP complex licenses MutH to incise the nearest unmethylated GATC sequence. UvrD and an exonuclease generate a gap. This gap is filled by pol III and DNA ligase. The GATC sites are then methylated by Dam. Several human MMR proteins have been identified based on their homology to E. coli MMR proteins. These include human homologs of MutS and MutL. Although E. coli MutS and MutL proteins are homodimers, human MutS and MutL homologs are heterodimers. The role of hemimethylated dGATC sites as a signal for strand discrimination is not conserved from E. coli to human. Human MMR is presumed to be nick-directed in vivo, and is thought to discriminate daughter and template strands using a strand-specific nick.
